Organism: Vibrio proteolyticus NBRC 13287. Proteins placed by automatic annotation (unreviewed entries).

Member: aconitate hydratase (EC 4.2.1.3); 2-methylisocitrate dehydratase (EC 4.2.1.99). Genes: acnB (VPR01S_09_01310, U2ZJ20)
  citrate = D-threo-isocitrate [RHEA:10336]
  (2S,3R)-3-hydroxybutane-1,2,3-tricarboxylate = 2-methyl-cis-aconitate + H2O [RHEA:17941]
Member: methylisocitrate lyase (EC 4.1.3.30). Genes: prpB (VPR01S_08_01960, U3BLX4)
  (2S,3R)-3-hydroxybutane-1,2,3-tricarboxylate = pyruvate + succinate [RHEA:16809]

Pathway: propanoate degradation (organic acid metabolism) in Vibrio proteolyticus NBRC 13287.
